One subsystem of EMBL GEMs Nocardia higoensis NBRC 100133, a genome-scale metabolic model of Nocardia higoensis NBRC 100133: 4 reactions and 4 genes.
The model file names no subsystems; reactions are grouped by the subsystem or pathway that their identifiers have in BiGG, VMH, KEGG or MetaCyc, so a group may be only a fragment of its pathway.

1. NADH dehydrogenase
   3 H+ [cytosol] + NADH [cytosol] + Ubiquinone [cytosol] -> NAD+ [cytosol] + 2 H+ [extracellular space] + Ubiquinol [cytosol]
   Genes: WP_040800931.1

2. Succinate dehydrogenase cytochrome b
   FADH2 + Ubiquinone -> FAD + Ubiquinol  (cytosol)
   Genes: WP_040801721.1

3. Rubredoxin oxidoreductase
   NADH + 2 Rubredoxin oxidized -> H+ + NAD+ + 2 Rubredoxin reduced  (cytosol)
   Genes: WP_040796342.1 and WP_040797958.1

4. Rubredoxin oxygen reductase
   4 H+ + O2 + 4 Rubredoxin reduced -> 2 H2O + 4 Rubredoxin oxidized  (cytosol)

Subsystem: Energy Metabolism